Glycogen biosynthesis in Microlunatus parietis

Class: Glycan biosynthesis. Proteins placed by automatic annotation (unreviewed entries).

Member: glucose-1-phosphate adenylyltransferase (EC 2.7.7.27). Genes: glgC (BKA15_001586, A0A7Y9I4Y1)
  alpha-D-glucose 1-phosphate + ATP + H(+) = ADP-alpha-D-glucose + diphosphate [RHEA:12120]
Member: maltokinase (EC 2.7.1.175). Genes: BKA15_000601 (A0A7Y9L973)
  D-maltose + ATP = alpha-maltose 1-phosphate + ADP + H(+) [RHEA:31915]
Other members. Genes: glgB (BKA15_000602, A0A7Y9I2X8)
